EMBL GEMs Streptomyces cinnamoneus ATCC 12686: Glutamate metabolism
Organism: Streptomyces cinnamoneus ATCC 12686
3 reactions and 8 genes.
The model file names no subsystems; reactions are grouped by the subsystem or pathway that their identifiers have in BiGG, VMH, KEGG or MetaCyc, so a group may be only a fragment of its pathway.

reaction | equation | compartment | EC | gene rule | PMID
GLNS: Glutamine synthetase | ATP + L-Glutamate + Ammonium → ADP + L-Glutamine + H+ + Phosphate | cytosol | 6.3.1.2 | WP_071962738.1 and WP_071963770.1 and WP_071964719.1 and WP_071965484.1 | -
GLUN: Glutaminase | L-Glutamine + H2O → L-Glutamate + Ammonium | cytosol | 6.3.5.5 | WP_071962176.1 or WP_071962373.1 | -
GLUSy: Glutamate synthase (NADPH) | 2-Oxoglutarate + L-Glutamine + H+ + NADPH → 2 L-Glutamate + NADP+ | cytosol | 1.4.1.13 | WP_071964036.1 and WP_071964950.1 | -

Genes: WP_071962738.1, WP_071963770.1, WP_071964719.1, WP_071965484.1, WP_071962176.1, WP_071962373.1, WP_071964036.1, WP_071964950.1